# Glycerolipid metabolism - Minisyncoccus archaeiphilus
KEGG pathway marw00561
Organism: Minisyncoccus archaeiphilus (Prokaryotes > Bacteria > Bacteria incertae sedis > Minisyncoccus)
Projected from a reference pathway through KEGG orthologs, so not all of it need apply to this organism.
Only part of this genome's gene assignments is listed here.
Class: Metabolism > Lipid metabolism

## Reactions
Acyl phosphate + sn-Glycerol 3-phosphate => 1-Acyl-sn-glycerol 3-phosphate. Acyl phosphate + sn-Glycerol 3-phosphate <=> 1-Acyl-sn-glycerol 3-phosphate + Orthophosphate (R12241, EC 2.3.1.275). Catalysed by acyl phosphate:glycerol-3-phosphate acyltransferase: plsY_1 (MNSC_12710), plsY_2 (MNSC_12770).
D-Glyceraldehyde <=> D-Glycerate. D-Glyceraldehyde + NAD+ + H2O <=> D-Glycerate + NADH + H+ (R01752, EC 1.2.1.3). Catalysed by aldehyde dehydrogenase (NAD+): MNSC_06270.
